Trehalose biosynthesis in Capsella rubella

Class: Glycan biosynthesis. Proteins placed by automatic annotation (unreviewed entries).

Member: trehalose-phosphatase (EC 3.1.3.12). Genes: CARUB_v10026589mg (R0EXE9), CARUB_v10007631mg (R0FB82), CARUB_v10023582mg (R0FXK3), CARUB_v10011681mg (R0GP20), CARUB_v10026620mg (R0GQX2), CARUB_v10002516mg (R0GRQ1), CARUB_v10005056mg (R0GWY6), CARUB_v10001225mg (R0H7P7), CARUB_v10020479mg (R0HZH3), CARUB_v10009500mg (R0I6V8)
  alpha,alpha-trehalose 6-phosphate + H2O = alpha,alpha-trehalose + phosphate [RHEA:23420]
